Lj1g3v0488960 targets
Lotus japonicus, PlantRegMap

Method: promoter motif matches that lie in conserved elements or pass the FunTFBS conservation filter

Targets with a functional binding site (FunTFBS) (147):
Lj1g3v1219090, Lj1g3v4955000, Lj6g3v2171800, Lj3g3v1132650, Lj2g3v0437640, Lj0g3v0094119, Lj4g3v1971920, Lj0g3v0058949, Lj0g3v0200999, Lj1g3v2557420, Lj2g3v2997260, Lj1g3v4954990, Lj1g3v5060420, Lj0g3v0244449, Lj3g3v0630350, Lj3g3v1855670, Lj4g3v1896540, Lj0g3v0072989, Lj4g3v3113250, Lj5g3v1401630, Lj5g3v0528790, Lj6g3v0959390, Lj2g3v2657250, Lj0g3v0351539, Lj0g3v0007799,
Lj4g3v2400580, Lj0g3v0208729, Lj0g3v0330029, Lj2g3v2002180, Lj2g3v2900200, Lj3g3v1112960, Lj0g3v0198969, Lj3g3v2441710, Lj0g3v0001299, Lj0g3v0293679, Lj3g3v2662000, Lj0g3v0148259, Lj2g3v2843510, Lj2g3v1378760, Lj0g3v0303409, Lj0g3v0310409, Lj0g3v0111229, Lj4g3v2860570, Lj4g3v0793320, Lj4g3v1062290, Lj0g3v0275019, Lj1g3v2536130, Lj3g3v0787270, Lj1g3v2994510, Lj0g3v0001839,
Lj0g3v0130019, Lj2g3v1815190, Lj0g3v0069499, Lj0g3v0083579, Lj5g3v0539690, Lj6g3v2171780, Lj5g3v1014970, Lj0g3v0350709, Lj4g3v1399730, Lj0g3v0274809, Lj1g3v3943520, Lj3g3v0129250, Lj5g3v1426480, Lj4g3v0630810, Lj0g3v0096979, Lj0g3v0275109, Lj0g3v0069679, Lj0g3v0297669, Lj3g3v1404240, Lj3g3v2850100, Lj0g3v0037199, Lj5g3v0841210, Lj0g3v0270959, Lj5g3v1872990, Lj3g3v2027110,
Lj4g3v3099320, Lj4g3v2265240, Lj5g3v0528920, Lj4g3v1604510, Lj0g3v0345629, Lj5g3v1131870, Lj5g3v0841220, Lj4g3v2290260, Lj1g3v1182030, Lj0g3v0354239, Lj1g3v4954980, Lj0g3v0307829, Lj4g3v0793340, Lj6g3v2222130, Lj0g3v0181259, Lj0g3v0330049, Lj2g3v2900210, Lj0g3v0026769, Lj6g3v1984570, Lj0g3v0130789, Lj5g3v2297760, Lj4g3v2020460, Lj1g3v3137890, Lj5g3v1131880, Lj5g3v0528970,
Lj0g3v0219089, Lj6g3v1077310.2, Lj0g3v0157659, Lj1g3v0726950, Lj1g3v1034290, Lj4g3v1273840, Lj1g3v0415110, Lj0g3v0001339, Lj0g3v0035779, Lj0g3v0088839, Lj2g3v2085500, Lj2g3v0634920, Lj0g3v0079819, Lj0g3v0277139, Lj3g3v2779510, Lj0g3v0328479, Lj0g3v0261859, Lj4g3v3114590, Lj1g3v2296450, Lj6g3v0098510, Lj0g3v0280479, Lj3g3v2767180, Lj1g3v2994520, Lj0g3v0203469, Lj0g3v0073379,
Lj0g3v0035769, Lj0g3v0243679, Lj2g3v3058560, Lj1g3v4012860, Lj0g3v0332899, Lj3g3v0427310, Lj2g3v1326360, Lj0g3v0131559, Lj0g3v0156999, Lj3g3v3376040, Lj0g3v0001319, Lj5g3v0483850, Lj0g3v0345639, Lj0g3v0253919, Lj1g3v1233750, Lj4g3v1328880, Lj1g3v3902530, Lj0g3v0155509, Lj0g3v0242769, Lj2g3v0658220, Lj5g3v2045540, Lj5g3v0391460

Targets with a motif in a conserved element (797):
Lj0g3v0001659, Lj0g3v0005099, Lj0g3v0005109, Lj0g3v0005129, Lj0g3v0011599, Lj0g3v0012919, Lj0g3v0013269, Lj0g3v0017119, Lj0g3v0017339, Lj0g3v0032159, Lj0g3v0034479, Lj0g3v0034489, Lj0g3v0038429, Lj0g3v0057709.3, Lj0g3v0060319, Lj0g3v0060389, Lj0g3v0062199, Lj0g3v0062229, Lj0g3v0062239, Lj0g3v0062349, Lj0g3v0071799, Lj0g3v0075149, Lj0g3v0079639, Lj0g3v0080929, Lj0g3v0081809,
Lj0g3v0088409, Lj0g3v0088829, Lj0g3v0091589, Lj0g3v0092269, Lj0g3v0095599, Lj0g3v0097519, Lj0g3v0099979, Lj0g3v0101789, Lj0g3v0102999, Lj0g3v0104079, Lj0g3v0104089, Lj0g3v0105859, Lj0g3v0106969, Lj0g3v0110339, Lj0g3v0113059, Lj0g3v0113729, Lj0g3v0115439, Lj0g3v0125989, Lj0g3v0125999, Lj0g3v0129889, Lj0g3v0131759, Lj0g3v0134039, Lj0g3v0135269, Lj0g3v0139169, Lj0g3v0140249,
Lj0g3v0141809, Lj0g3v0144589, Lj0g3v0160019, Lj0g3v0161459, Lj0g3v0164679, Lj0g3v0164689, Lj0g3v0164769, Lj0g3v0167179, Lj0g3v0175899, Lj0g3v0181829, Lj0g3v0184569, Lj0g3v0185229, Lj0g3v0188129, Lj0g3v0192129, Lj0g3v0196679, Lj0g3v0197599, Lj0g3v0200829, Lj0g3v0201099, Lj0g3v0207729, Lj0g3v0207739, Lj0g3v0211789, Lj0g3v0212409, Lj0g3v0213119, Lj0g3v0214909, Lj0g3v0215469,
Lj0g3v0216389, Lj0g3v0216759, Lj0g3v0217499, Lj0g3v0220359, Lj0g3v0224079, Lj0g3v0225419, Lj0g3v0232669, Lj0g3v0232679, Lj0g3v0233829, Lj0g3v0239769, Lj0g3v0250149, Lj0g3v0250729, Lj0g3v0253059, Lj0g3v0254179, Lj0g3v0259839, Lj0g3v0259919, Lj0g3v0264579, Lj0g3v0267859, Lj0g3v0267879, Lj0g3v0267889, Lj0g3v0267899, Lj0g3v0267939, Lj0g3v0269849, Lj0g3v0270419, Lj0g3v0270429,
Lj0g3v0270639, Lj0g3v0270649, Lj0g3v0271959, Lj0g3v0271969, Lj0g3v0273139, Lj0g3v0274109, Lj0g3v0276199, Lj0g3v0276279, Lj0g3v0276369, Lj0g3v0286329, Lj0g3v0286399, Lj0g3v0288349, Lj0g3v0288959, Lj0g3v0289059, Lj0g3v0289199, Lj0g3v0289349, Lj0g3v0289449, Lj0g3v0289869, Lj0g3v0289999, Lj0g3v0290549, Lj0g3v0290619, Lj0g3v0290649, Lj0g3v0290879, Lj0g3v0290909, Lj0g3v0291239,
Lj0g3v0291249, Lj0g3v0291299, Lj0g3v0291429, Lj0g3v0291679, Lj0g3v0291899, Lj0g3v0291969, Lj0g3v0292009, Lj0g3v0292029, Lj0g3v0292069, Lj0g3v0292109, Lj0g3v0292349, Lj0g3v0292689, Lj0g3v0293089, Lj0g3v0293299, Lj0g3v0293309, Lj0g3v0293379, Lj0g3v0293449, Lj0g3v0293589, Lj0g3v0294169, Lj0g3v0294259, Lj0g3v0294459, Lj0g3v0294919, Lj0g3v0294929, Lj0g3v0295569, Lj0g3v0295619,
Lj0g3v0295999, Lj0g3v0296199, Lj0g3v0296299, Lj0g3v0296439, Lj0g3v0296559, Lj0g3v0296989, Lj0g3v0297309, Lj0g3v0297319, Lj0g3v0297499, Lj0g3v0297649, Lj0g3v0298049, Lj0g3v0298319, Lj0g3v0298769, Lj0g3v0299469, Lj0g3v0299479, Lj0g3v0299609, Lj0g3v0300069, Lj0g3v0300219, Lj0g3v0300489, Lj0g3v0300499, Lj0g3v0300639, Lj0g3v0300789, Lj0g3v0300799, Lj0g3v0300999, Lj0g3v0301389,
Lj0g3v0301409, Lj0g3v0302259, Lj0g3v0302459, Lj0g3v0302539, Lj0g3v0302599, Lj0g3v0303019, Lj0g3v0303069, Lj0g3v0303079, Lj0g3v0303359, Lj0g3v0303439, Lj0g3v0303459, Lj0g3v0303569, Lj0g3v0303599, Lj0g3v0303849, Lj0g3v0304319, Lj0g3v0304459, Lj0g3v0304469, Lj0g3v0304769, Lj0g3v0304809, Lj0g3v0304819, Lj0g3v0304829, Lj0g3v0304839, Lj0g3v0305169, Lj0g3v0305909, Lj0g3v0305959,
Lj0g3v0306099, Lj0g3v0306119, Lj0g3v0306429, Lj0g3v0306439, Lj0g3v0306749, Lj0g3v0306939, Lj0g3v0307449, Lj0g3v0308109, Lj0g3v0308619, Lj0g3v0308759, Lj0g3v0309009, Lj0g3v0309019, Lj0g3v0309039, Lj0g3v0309059, Lj0g3v0309079, Lj0g3v0309229, Lj0g3v0309239, Lj0g3v0309569, Lj0g3v0309609, Lj0g3v0309769, Lj0g3v0309989, Lj0g3v0310339, Lj0g3v0310349, Lj0g3v0310539, Lj0g3v0310609,
Lj0g3v0310919, Lj0g3v0311019, Lj0g3v0311059, Lj0g3v0311069, Lj0g3v0311279, Lj0g3v0311459, Lj0g3v0311789, Lj0g3v0311869, Lj0g3v0311999, Lj0g3v0312189, Lj0g3v0312199, Lj0g3v0312289, Lj0g3v0312819, Lj0g3v0313119, Lj0g3v0313149, Lj0g3v0313159, Lj0g3v0313189, Lj0g3v0313559, Lj0g3v0313629, Lj0g3v0314909, Lj0g3v0315069, Lj0g3v0315219, Lj0g3v0315489, Lj0g3v0316109, Lj0g3v0316119,
Lj0g3v0316129, Lj0g3v0316189, Lj0g3v0316199, Lj0g3v0316279, Lj0g3v0316309, Lj0g3v0316379, Lj0g3v0316419, Lj0g3v0316509, Lj0g3v0316519, Lj0g3v0316689, Lj0g3v0316699, Lj0g3v0316709, Lj0g3v0316789, Lj0g3v0316829, Lj0g3v0316869, Lj0g3v0316999, Lj0g3v0317149, Lj0g3v0317309, Lj0g3v0318109, Lj0g3v0318309, Lj0g3v0318799, Lj0g3v0318839, Lj0g3v0318939, Lj0g3v0319439, Lj0g3v0319629,
Lj0g3v0319749, Lj0g3v0319759, Lj0g3v0319769, Lj0g3v0319809, Lj0g3v0320309, Lj0g3v0320619, Lj0g3v0320729, Lj0g3v0320929, Lj0g3v0320949, Lj0g3v0321099, Lj0g3v0321309, Lj0g3v0321849, Lj0g3v0321889, Lj0g3v0322009, Lj0g3v0322079, Lj0g3v0322089, Lj0g3v0322159, Lj0g3v0322169, Lj0g3v0322289, Lj0g3v0322399, Lj0g3v0322499, Lj0g3v0322509, Lj0g3v0322569, Lj0g3v0322659, Lj0g3v0322719,
Lj0g3v0323139, Lj0g3v0323339, Lj0g3v0323349, Lj0g3v0323399, Lj0g3v0323469, Lj0g3v0323479, Lj0g3v0323989, Lj0g3v0324159, Lj0g3v0324179, Lj0g3v0324479, Lj0g3v0324859, Lj0g3v0324869, Lj0g3v0324909, Lj0g3v0324919, Lj0g3v0324929, Lj0g3v0325039, Lj0g3v0325049, Lj0g3v0325199, Lj0g3v0325369, Lj0g3v0325409, Lj0g3v0325419, Lj0g3v0325629, Lj0g3v0325669, Lj0g3v0325959, Lj0g3v0325969,
Lj0g3v0326359, Lj0g3v0326449, Lj0g3v0326489, Lj0g3v0326509, Lj0g3v0326519, Lj0g3v0326529, Lj0g3v0326559, Lj0g3v0326719, Lj0g3v0327529, Lj0g3v0327739, Lj0g3v0327899, Lj0g3v0327909, Lj0g3v0327959, Lj0g3v0328019, Lj0g3v0328059, Lj0g3v0328319, Lj0g3v0328329, Lj0g3v0328389, Lj0g3v0328859, Lj0g3v0328949, Lj0g3v0329089, Lj0g3v0329099, Lj0g3v0329109, Lj0g3v0329199, Lj0g3v0329309,
Lj0g3v0329329, Lj0g3v0329499, Lj0g3v0329779, Lj0g3v0330099, Lj0g3v0330159, Lj0g3v0330199, Lj0g3v0330649, Lj0g3v0330959, Lj0g3v0331049, Lj0g3v0331119, Lj0g3v0331199, Lj0g3v0331349, Lj0g3v0331399, Lj0g3v0331499, Lj0g3v0331549, Lj0g3v0331579, Lj0g3v0331989, Lj0g3v0332119, Lj0g3v0332169, Lj0g3v0332179, Lj0g3v0332709, Lj0g3v0332879, Lj0g3v0333269, Lj0g3v0333399, Lj0g3v0333439,
Lj0g3v0333739, Lj0g3v0333779, Lj0g3v0333929, Lj0g3v0334179, Lj0g3v0334499, Lj0g3v0335019, Lj0g3v0335049, Lj0g3v0335379, Lj0g3v0335619, Lj0g3v0335629, Lj0g3v0335689, Lj0g3v0335939, Lj0g3v0335949, Lj0g3v0336069, Lj0g3v0336179, Lj0g3v0336209, Lj0g3v0336249, Lj0g3v0336289, Lj0g3v0336299, Lj0g3v0336549, Lj0g3v0336879, Lj0g3v0337189, Lj0g3v0337319, Lj0g3v0337379, Lj0g3v0337999,
Lj0g3v0338049, Lj0g3v0338129, Lj0g3v0338289, Lj0g3v0338569, Lj0g3v0338769, Lj0g3v0338779, Lj0g3v0338789, Lj0g3v0338919, Lj0g3v0338929, Lj0g3v0338949, Lj0g3v0338959, Lj0g3v0339159, Lj0g3v0339329, Lj0g3v0339419, Lj0g3v0339569, Lj0g3v0339659, Lj0g3v0339769, Lj0g3v0339959, Lj0g3v0340089, Lj0g3v0340449, Lj0g3v0340499, Lj0g3v0340779, Lj0g3v0340879, Lj0g3v0340899, Lj0g3v0340929,
Lj0g3v0341009, Lj0g3v0341029, Lj0g3v0341049, Lj0g3v0341049.3, Lj0g3v0341059, Lj0g3v0341099, Lj0g3v0341139, Lj0g3v0341599, Lj0g3v0342249, Lj0g3v0342359, Lj0g3v0342489, Lj0g3v0343049, Lj0g3v0343369, Lj0g3v0343389, Lj0g3v0343849, Lj0g3v0343899, Lj0g3v0343929, Lj0g3v0343979, Lj0g3v0344029, Lj0g3v0344049, Lj0g3v0344189, Lj0g3v0344419, Lj0g3v0344569, Lj0g3v0345769, Lj0g3v0345799,
Lj0g3v0346109, Lj0g3v0346239, Lj0g3v0346429, Lj0g3v0346619, Lj0g3v0346649, Lj0g3v0346909, Lj0g3v0346959, Lj0g3v0347029, Lj0g3v0347389, Lj0g3v0347529, Lj0g3v0347569, Lj0g3v0347649, Lj0g3v0347719, Lj0g3v0347909, Lj0g3v0348259, Lj0g3v0348619, Lj0g3v0349289, Lj0g3v0349479, Lj0g3v0349519, Lj0g3v0349579, Lj0g3v0349639, Lj0g3v0349789, Lj0g3v0349819, Lj0g3v0349989, Lj0g3v0350069,
Lj0g3v0350119, Lj0g3v0350399, Lj0g3v0350489, Lj0g3v0350719, Lj0g3v0350779, Lj0g3v0350789, Lj0g3v0350929, Lj0g3v0350969, Lj0g3v0351029, Lj0g3v0351099, Lj0g3v0351169, Lj0g3v0351319, Lj0g3v0351719, Lj0g3v0351739, Lj0g3v0351879, Lj0g3v0352009, Lj0g3v0352019, Lj0g3v0352029, Lj0g3v0352119, Lj0g3v0352659, Lj0g3v0352969, Lj0g3v0352989, Lj0g3v0353069, Lj0g3v0353199, Lj0g3v0353369,
Lj0g3v0353539, Lj0g3v0353689, Lj0g3v0353969, Lj0g3v0354019, Lj0g3v0354119, Lj0g3v0354439, Lj0g3v0354879, Lj0g3v0355409, Lj0g3v0355419, Lj0g3v0355519, Lj0g3v0355529, Lj0g3v0355719, Lj0g3v0355739, Lj0g3v0355939, Lj0g3v0355989, Lj0g3v0356039, Lj0g3v0356119, Lj0g3v0356209, Lj0g3v0356419, Lj0g3v0356459, Lj0g3v0356559, Lj0g3v0356809, Lj0g3v0357269, Lj0g3v0357509, Lj0g3v0357529,
Lj0g3v0357749, Lj0g3v0357819, Lj0g3v0358029, Lj0g3v0358149, Lj0g3v0358159, Lj0g3v0358489, Lj0g3v0358649, Lj0g3v0358719, Lj0g3v0359019, Lj0g3v0359029, Lj0g3v0359229, Lj0g3v0359289, Lj0g3v0359519, Lj0g3v0359579, Lj0g3v0359759, Lj0g3v0359799, Lj0g3v0359859, Lj0g3v0360009, Lj0g3v0360019, Lj0g3v0360529, Lj0g3v0360679, Lj0g3v0360719, Lj0g3v0360729, Lj0g3v0361139, Lj0g3v0361389,
Lj0g3v0361909, Lj0g3v0362029, Lj0g3v0362039, Lj0g3v0362459, Lj0g3v0362819, Lj0g3v0362869, Lj0g3v0362879, Lj0g3v0362939, Lj0g3v0362969, Lj0g3v0363179, Lj0g3v0363489, Lj0g3v0363689, Lj0g3v0363839, Lj1g3v0094980, Lj1g3v0095010, Lj1g3v0095040, Lj1g3v0162590, Lj1g3v0261810, Lj1g3v0261820, Lj1g3v0261830, Lj1g3v0411470, Lj1g3v0526680, Lj1g3v0604980, Lj1g3v0715620, Lj1g3v0984570,
Lj1g3v1062540, Lj1g3v1076690, Lj1g3v1137240, Lj1g3v1147290, Lj1g3v1147540, Lj1g3v1147550, Lj1g3v1207870, Lj1g3v1362050, Lj1g3v1386920, Lj1g3v1561370, Lj1g3v1561380, Lj1g3v1721250, Lj1g3v1915000, Lj1g3v2011920, Lj1g3v2143320, Lj1g3v2264920, Lj1g3v2370100, Lj1g3v2482460, Lj1g3v2809200, Lj1g3v2926310, Lj1g3v2975960, Lj1g3v2978130, Lj1g3v3021100, Lj1g3v3077190, Lj1g3v3077200,
Lj1g3v3354480, Lj1g3v3443930, Lj1g3v3443950, Lj1g3v3465980, Lj1g3v3477180, Lj1g3v3477190, Lj1g3v3906720, Lj1g3v3918100, Lj1g3v3975170, Lj1g3v4107170, Lj1g3v4317630, Lj1g3v4372240, Lj1g3v4453640, Lj1g3v4479110, Lj1g3v4579310, Lj1g3v4849480, Lj1g3v4849490, Lj1g3v5021020, Lj1g3v5034920, Lj1g3v5060650, Lj2g3v0062170, Lj2g3v0264030, Lj2g3v0345000, Lj2g3v0345020, Lj2g3v0727360,
Lj2g3v0911740, Lj2g3v0949390, Lj2g3v1058110, Lj2g3v1199890, Lj2g3v1292120, Lj2g3v1338880, Lj2g3v1365980, Lj2g3v1457600, Lj2g3v1509500, Lj2g3v1509510, Lj2g3v1874610, Lj2g3v1915610, Lj2g3v1968410, Lj2g3v1988720, Lj2g3v2001950, Lj2g3v2001960, Lj2g3v2084420, Lj2g3v2084430, Lj2g3v2087920, Lj2g3v2315190, Lj2g3v2475530, Lj2g3v2659370, Lj2g3v2748700, Lj2g3v2843770, Lj2g3v2925120,
Lj2g3v2974840, Lj2g3v3102770, Lj2g3v3149210, Lj2g3v3260140, Lj2g3v3319250, Lj2g3v3337730, Lj2g3v3339530, Lj3g3v0012310, Lj3g3v0012320, Lj3g3v0307990, Lj3g3v0338970, Lj3g3v0424250, Lj3g3v0679240, Lj3g3v0681720, Lj3g3v0936570, Lj3g3v0950900, Lj3g3v0966240, Lj3g3v1015570, Lj3g3v1075010, Lj3g3v1087340, Lj3g3v1113170, Lj3g3v1295890, Lj3g3v1313780, Lj3g3v1382540, Lj3g3v1382550,
Lj3g3v1393790, Lj3g3v1729000, Lj3g3v2172690, Lj3g3v2172700, Lj3g3v2173750, Lj3g3v2173770, Lj3g3v2309910, Lj3g3v2340940, Lj3g3v2340960, Lj3g3v2364180, Lj3g3v2442060, Lj3g3v2484080, Lj3g3v2576190, Lj3g3v2576510, Lj3g3v2576950, Lj3g3v2576960, Lj3g3v2576980, Lj3g3v2661970, Lj3g3v2720140, Lj3g3v2848920, Lj3g3v2926330, Lj3g3v2926340, Lj3g3v2927380, Lj3g3v3006350, Lj3g3v3236600,
Lj3g3v3336270, Lj3g3v3360920, Lj3g3v3486850, Lj3g3v3541720, Lj3g3v3579380, Lj4g3v0258610, Lj4g3v0336660, Lj4g3v0483990, Lj4g3v0484000, Lj4g3v0484030, Lj4g3v0484040, Lj4g3v0484050, Lj4g3v0510240, Lj4g3v0668090, Lj4g3v0710720, Lj4g3v0986760, Lj4g3v1221570, Lj4g3v1234900, Lj4g3v1234910, Lj4g3v1273630, Lj4g3v1273640, Lj4g3v1288480, Lj4g3v1614750, Lj4g3v1774660, Lj4g3v1896570,
Lj4g3v1932130, Lj4g3v1932140, Lj4g3v2046110, Lj4g3v2120330, Lj4g3v2139340, Lj4g3v2139350, Lj4g3v2140040, Lj4g3v2140050, Lj4g3v2140110, Lj4g3v2140120, Lj4g3v2226740, Lj4g3v2266290, Lj4g3v2267440, Lj4g3v2312400, Lj4g3v2312410, Lj4g3v2376260, Lj4g3v2573890, Lj4g3v2604070, Lj4g3v2604080, Lj4g3v2692440, Lj4g3v2800420, Lj4g3v2861660, Lj4g3v2963390, Lj4g3v2963400, Lj4g3v2990170,
Lj4g3v3019490, Lj5g3v0279060, Lj5g3v0291750, Lj5g3v0308790, Lj5g3v0310240, Lj5g3v0724640, Lj5g3v0724650, Lj5g3v0724680, Lj5g3v0768280, Lj5g3v0998690, Lj5g3v1003380, Lj5g3v1131860, Lj5g3v1174400, Lj5g3v1208470, Lj5g3v1209550, Lj5g3v1259860, Lj5g3v1483520, Lj5g3v1599600, Lj5g3v1694630, Lj5g3v1737120, Lj5g3v1794690, Lj5g3v1853200, Lj5g3v2045340, Lj5g3v2056210, Lj5g3v2057470,
Lj5g3v2291210, Lj5g3v2291220, Lj5g3v2291230, Lj6g3v0280840, Lj6g3v0280850, Lj6g3v0364850, Lj6g3v0388070, Lj6g3v0753090.2, Lj6g3v0896580, Lj6g3v0898680, Lj6g3v1077270.2, Lj6g3v1176160, Lj6g3v1318460, Lj6g3v1333140, Lj6g3v1538110, Lj6g3v1915630, Lj6g3v1931800, Lj6g3v2006040, Lj6g3v2134260, Lj6g3v2134270, Lj6g3v2274690, Ljmitog3v0000390
